5-methoxycarbonylmethyl-2-thiouridine-tRNA biosynthesis in Zygosaccharomyces mellis

Class: tRNA modification. Proteins placed by automatic annotation (unreviewed entries).

Member: tRNA carboxymethyluridine synthase (EC 2.3.1.311). Genes: ELP3 (ZYGM_001979, A0A4C2EA68)
  uridine(34) in tRNA + acetyl-CoA + S-adenosyl-L-methionine + H2O = 5-(carboxymethyl)uridine(34) in tRNA + 5'-deoxyadenosine + L-methionine + CoA + 2 H(+) [RHEA:61020]
Other members. Genes: ELP2 (ZYGM_004576, A0A4C2E367), URM1 (ZYGM_003245, A0A4C2E3Y0), ZYGM_004594 (A0A4C2E5N2), UBA4 (ZYGM_001480, A0A4C2E6C9), IKI3 (ZYGM_003657, A0A4C2E9K8), ZYGM_000693 (A0A4C2EAL7), NCS2 (ZYGM_001416, A0A4C2EAW9), NCS6 (ZYGM_002094, A0A4C2EBA3)
